Organism: Chlamydia serpentis. Proteins placed by automatic annotation (unreviewed entries).

Member: starch synthase (EC 2.4.1.21). Genes: glgA2 (C10C_0919, A0A2R8FCL4)
  [(1->4)-alpha-D-glucosyl](n) + ADP-alpha-D-glucose = [(1->4)-alpha-D-glucosyl](n+1) + ADP + H(+) [RHEA:18189]
Other members. Genes: glgB (C10C_0431, A0A2R8FAY5)

Pathway: glycogen biosynthesis (glycan biosynthesis) in Chlamydia serpentis.
